PlantSEED subsystem: Isoprenoid biosynthesis, nonmevalonate branch

Organism: Ricinus communis. PlantSEED functional roles with their genes and reactions; genes were assigned by protein similarity to curated Arabidopsis enzymes.

2-C-methyl-D-erythritol 4-phosphate cytidylyltransferase (EC 2.7.7.60)
  genes: 30063.m001408
  CTP + H+ + 2-C-methyl-D-erythritol4-phosphate <=> PPi + 4--cytidine5-diphospho-2-C-methyl-D-erythritol
4-diphosphocytidyl-2-C-methyl-D-erythritol kinase (EC 2.7.1.148)
  genes: 29785.m000940
  ATP + 4--cytidine5-diphospho-2-C-methyl-D-erythritol <=> ADP + H+ + 2-phospho-4--cytidine5-diphospho-2-C-methyl-D-erythritol
1-deoxy-D-xylulose 5-phosphate synthase (EC 2.2.1.7)
  genes: 29726.m003963, 27506.m000052, 29235.m000235, 29912.m005583
  Pyruvate + H+ + Glyceraldehyde3-phosphate <=> CO2 + 1-deoxy-D-xylulose5-phosphate
1-deoxy-D-xylulose 5-phosphate reductoisomerase (EC 1.1.1.267)
  genes: 29842.m003536, 30147.m013949
  NADP + 2-C-methyl-D-erythritol4-phosphate <=> NADPH + H+ + 1-deoxy-D-xylulose5-phosphate
4-hydroxy-3-methylbut-2-enyl diphosphate reductase (EC 1.17.1.2)
  genes: 29851.m002455
  NADH + H+ + 1-Hydroxy-2-methyl-2-butenyl 4-diphosphate => H2O + NAD + Isopentenyldiphosphate
  NADH + H+ + 1-Hydroxy-2-methyl-2-butenyl 4-diphosphate => H2O + NAD + DMAPP
  NADPH + H+ + 1-Hydroxy-2-methyl-2-butenyl 4-diphosphate => H2O + NADP + DMAPP
  NADPH + H+ + 1-Hydroxy-2-methyl-2-butenyl 4-diphosphate => H2O + NADP + Isopentenyldiphosphate
Isopentenyl-diphosphate delta-isomerase (EC 5.3.3.2)
  genes: 29929.m004583
  Isopentenyldiphosphate <=> DMAPP
1-hydroxy-2-methyl-2-(E)-butenyl 4-diphosphate synthase (EC 1.17.7.1)
  genes: 28076.m000417
  H2O + 1-Hydroxy-2-methyl-2-butenyl 4-diphosphate + 2 Oxidized-ferredoxins <=> H+ + 2-C-methyl-D-erythritol2-4-cyclodiphosphate + 2 Reduced-ferredoxins
2-C-methyl-D-erythritol 2,4-cyclodiphosphate synthase (EC 4.6.1.12)
  genes: 30190.m011273
  CMP + 2-C-methyl-D-erythritol2-4-cyclodiphosphate => 2-phospho-4--cytidine5-diphospho-2-C-methyl-D-erythritol

Class: Cofactors

MetaCyc pathways covered: methylerythritol phosphate pathway I